# Pyruvate metabolism - Companilactobacillus heilongjiangensis
KEGG pathway lhi00620
Organism: Companilactobacillus heilongjiangensis (Prokaryotes > Bacteria > Bacilli > Companilactobacillus)
Derived from the reference map by orthology, which does not show that the pathway is active here.
Class: Metabolism > Carbohydrate metabolism

Pyruvate oxidation, pyruvate => acetyl-CoA (module M00307, complete in this genome)
Step 1: Pyruvate + Thiamin diphosphate => 2-(alpha-Hydroxyethyl)thiamine diphosphate. Pyruvate + Thiamin diphosphate <=> 2-(alpha-Hydroxyethyl)thiamine diphosphate + CO2 (R00014, EC 1.2.4.1). Catalysed by pyruvate dehydrogenase E1 component subunit alpha: JP39_04815; pyruvate dehydrogenase E1 component subunit beta: JP39_04820.
Step 2: 2-(alpha-Hydroxyethyl)thiamine diphosphate + Enzyme N6-(lipoyl)lysine <=> [Dihydrolipoyllysine-residue acetyltransferase] S-acetyldihydrolipoyllysine + Thiamin diphosphate (R03270, EC 1.2.4.1). Catalysed by pyruvate dehydrogenase E1 component subunit alpha: JP39_04815; pyruvate dehydrogenase E1 component subunit beta: JP39_04820.
Step 3: [Dihydrolipoyllysine-residue acetyltransferase] S-acetyldihydrolipoyllysine <=> Acetyl-CoA + Enzyme N6-(dihydrolipoyl)lysine. Acetyl-CoA + Enzyme N6-(dihydrolipoyl)lysine <=> CoA + [Dihydrolipoyllysine-residue acetyltransferase] S-acetyldihydrolipoyllysine (R02569, EC 2.3.1.12). Catalysed by pyruvate dehydrogenase E2 component (dihydrolipoyllysine-residue acetyltransferase): JP39_04825.
- Alternative to steps 1-3: Pyruvate => Acetyl-CoA. Pyruvate + CoA + NAD+ <=> Acetyl-CoA + CO2 + NADH + H+ (R00209, EC 1.2.1.104). Catalysed by pyruvate dehydrogenase E1 component subunit alpha: JP39_04815; pyruvate dehydrogenase E1 component subunit beta: JP39_04820; dihydrolipoyl dehydrogenase: JP39_04830; pyruvate dehydrogenase E2 component (dihydrolipoyllysine-residue acetyltransferase): JP39_04825.
Step 4: Enzyme N6-(dihydrolipoyl)lysine <=> Enzyme N6-(lipoyl)lysine. Enzyme N6-(dihydrolipoyl)lysine + NAD+ <=> Enzyme N6-(lipoyl)lysine + NADH + H+ (R07618, EC 1.8.1.4). Catalysed by dihydrolipoyl dehydrogenase: JP39_04830.

Phosphate acetyltransferase-acetate kinase pathway, acetyl-CoA => acetate (module M00579, complete in this genome)
Step 1: Acetyl-CoA <=> Acetyl phosphate. Acetyl-CoA + Orthophosphate <=> CoA + Acetyl phosphate (R00230, EC 2.3.1.8). Catalysed by phosphate acetyltransferase: eutD (JP39_03095).
Step 2: Acetyl phosphate <=> Acetate. ATP + Acetate <=> ADP + Acetyl phosphate (R00315, EC 2.7.2.1). Catalysed by acetate kinase: JP39_03210, JP39_11955, JP39_12030.

Further reactions
- Phosphoenolpyruvate => Pyruvate. ATP + Pyruvate <=> ADP + Phosphoenolpyruvate (R00200, EC 2.7.1.40). Catalysed by pyruvate kinase: JP39_05385.
- Pyruvate => Acetyl phosphate. Pyruvate + Orthophosphate + Oxygen <=> Acetyl phosphate + Hydrogen peroxide + CO2 (R00207, EC 1.2.3.3). Catalysed by pyruvate oxidase: JP39_02235, JP39_09835.
- Acetyl phosphate => Acetate. Acetyl phosphate + H2O <=> Acetate + Orthophosphate (R00317, EC 3.6.1.7). Catalysed by acylphosphatase: JP39_07185.
- Acetyl-CoA => Acetoacetyl-CoA. 2 Acetyl-CoA <=> CoA + Acetoacetyl-CoA (R00238, EC 2.3.1.9). Catalysed by acetyl-CoA C-acetyltransferase: JP39_08770.
- Acetyl-CoA <=> Acetate. Acetyl-CoA + Propanoate <=> Acetate + Propanoyl-CoA (R00928, EC 2.8.3.1). Catalysed by propionate CoA-transferase: JP39_00210.
- (R)-Lactate <=> Pyruvate. (R)-Lactate + NAD+ <=> Pyruvate + NADH + H+ (R00704, EC 1.1.1.28). Catalysed by D-lactate dehydrogenase: JP39_00580, JP39_00585, JP39_04810.
- Phosphoenolpyruvate => Pyruvate. Nucleoside triphosphate + Pyruvate <=> NDP + Phosphoenolpyruvate (R02320, EC 2.7.1.40). Catalysed by pyruvate kinase: JP39_05385.
- (S)-Malate <=> Fumarate. (S)-Malate <=> Fumarate + H2O (R01082, EC 4.2.1.2). Catalysed by fumarate hydratase, class II: JP39_02135.
- (S)-Malate => (S)-Lactate. (S)-Malate <=> (S)-Lactate + CO2 (R11074, EC 4.1.1.101). Catalysed by malolactic enzyme: JP39_05195.
- (S)-Lactate <=> Pyruvate. (S)-Lactate + NAD+ <=> Pyruvate + NADH + H+ (R00703, EC 1.1.1.27). Catalysed by L-lactate dehydrogenase: JP39_00840, JP39_00850, ldh (JP39_01730).
- Acetaldehyde <=> Acetyl-CoA. Acetaldehyde + CoA + NAD+ <=> Acetyl-CoA + NADH + H+ (R00228, EC 1.2.1.10). Catalysed by acetaldehyde dehydrogenase / alcohol dehydrogenase: JP39_03220.
- Ethanol <=> Acetaldehyde. Ethanol + NAD+ <=> Acetaldehyde + NADH + H+ (R00754, EC 1.1.1.1). Catalysed by acetaldehyde dehydrogenase / alcohol dehydrogenase: JP39_03220.
- Methylglyoxal <=> (S)-Lactaldehyde. (S)-Lactaldehyde + NADP+ <=> Methylglyoxal + NADPH + H+ (R02260, EC 1.1.1.283). Catalysed by methylglyoxal/glyoxal reductase: JP39_02085, JP39_02190.
- (R)-S-Lactoylglutathione <=> Methylglyoxal. (R)-S-Lactoylglutathione <=> Glutathione + Methylglyoxal (R02530, EC 4.4.1.5). Catalysed by lactoylglutathione lyase: JP39_06325, JP39_08700.

Modules complete in this genome
- Phosphate acetyltransferase-acetate kinase pathway, acetyl-CoA => acetate (M00579)
- Pyruvate oxidation, pyruvate => acetyl-CoA (M00307)
